MapMan bin: Solute transport > carrier-mediated transport > MOP superfamily > MATE family > metabolite transporter (DTX-type)
Species: Cyanidioschyzon merolae
Database: MapMan bin assignment (Mercator4 X4, Ensembl Plants 39)
Identifier: 24.2.4.1.1
Parent bin: Solute transport > carrier-mediated transport > MOP superfamily > MATE family

Genes assigned to this bin (1):
- CYME_CMI258C (hypothetical protein)
